Organism: Physcomitrium patens
Source: MapMan bin assignment (MapMan store resource 542)

Genes assigned to this bin (2):
- pp3c12_22470v3.1
- pp3c3_32060v3.1

MapMan bin: Coenzyme metabolism > tetrahydrofolate metabolism > tetrahydrofolate (THF) interconversions > 5-formyl-THF cycloligase
Identifier: 7.5.7.5
Parent bin: Coenzyme metabolism > tetrahydrofolate metabolism > tetrahydrofolate (THF) interconversions
